Inositol phosphate metabolism - Pseudoalteromonas phenolica
KEGG pathway pphe00562
Organism: Pseudoalteromonas phenolica (Prokaryotes > Bacteria > other Gammaproteobacteria > Pseudoalteromonas)
Genes are placed on KEGG's reference pathway by orthology. The organism may not use every step.
Class: Metabolism > Carbohydrate metabolism

Reactions
1D-myo-Inositol 3-phosphate => myo-Inositol. 1D-myo-Inositol 3-phosphate + H2O <=> myo-Inositol + Orthophosphate (R01187, EC 3.1.3.25). Catalysed by myo-inositol-1(or 4)-monophosphatase: PP2015_2910.
Inositol 1-phosphate => myo-Inositol. Inositol 1-phosphate + H2O <=> myo-Inositol + Orthophosphate (R01185, EC 3.1.3.25). Catalysed by myo-inositol-1(or 4)-monophosphatase: PP2015_2910.
3-Oxopropanoate => Acetyl-CoA. 3-Oxopropanoate + CoA + NAD+ <=> Acetyl-CoA + CO2 + NADH + H+ (R00705, EC 1.2.1.18, 1.2.1.27). Catalysed by malonate-semialdehyde dehydrogenase (acetylating) / methylmalonate-semialdehyde dehydrogenase: PP2015_1688.
3-Oxopropanoate => Acetyl-CoA. 3-Oxopropanoate + CoA + NADP+ <=> Acetyl-CoA + CO2 + NADPH + H+ (R00706, EC 1.2.1.18). Catalysed by malonate-semialdehyde dehydrogenase (acetylating) / methylmalonate-semialdehyde dehydrogenase: PP2015_1688.
Glycerone phosphate => D-Glyceraldehyde 3-phosphate. D-Glyceraldehyde 3-phosphate <=> Glycerone phosphate (R01015, EC 5.3.1.1). Catalysed by triosephosphate isomerase (TIM): PP2015_1347.
myo-Inositol 4-phosphate => myo-Inositol. myo-Inositol 4-phosphate + H2O <=> myo-Inositol + Orthophosphate (R01186, EC 3.1.3.25). Catalysed by myo-inositol-1(or 4)-monophosphatase: PP2015_2910.
Phytic acid => D-myo-Inositol 1,2,4,5,6-pentakisphosphate. Phytic acid + H2O <=> D-myo-Inositol 1,2,4,5,6-pentakisphosphate + Orthophosphate (R03371, EC 3.1.3.8). Catalysed by 3-phytase: PP2015_1824.
